Phytohormone action > ethylene > perception and signal transduction > EIN3-substrate-adaptor of SCF ubiquitin protein ligase complex (EBF)
Spirodela polyrhiza, MapMan bin assignment (PLAZA 5.0)

Identifier: 11.5.2.9
Parent bin: Phytohormone action > ethylene > perception and signal transduction

Genes assigned to this bin (4):
- Spipo11G0024700
- Spipo21G0000800
- Spipo27G0021100
- Spipo27G0021200
